# Phosphonate and phosphinate metabolism - Clostridium saccharoperbutylacetonicum
KEGG pathway csr00440
Organism: Clostridium saccharoperbutylacetonicum (Prokaryotes > Bacteria > Clostridia > Clostridium)
Derived from the reference map by orthology, which does not show that the pathway is active here.
Class: Metabolism > Metabolism of other amino acids

Reactions:
  Phosphoenolpyruvate <=> 3-Phosphonopyruvate (R00661, EC 5.4.2.9). Catalysed by phosphoenolpyruvate phosphomutase / 2-hydroxyethylphosphonate cytidylyltransferase: ppm (Cspa_c46190).
  3-Phosphonopyruvate => Phosphonoacetaldehyde. 3-Phosphonopyruvate <=> Phosphonoacetaldehyde + CO2 (R04053, EC 4.1.1.82). Catalysed by phosphonopyruvate decarboxylase: bcpC (Cspa_c46180).
  2-Aminoethylphosphonate => Phosphonoacetaldehyde. 2-Aminoethylphosphonate + Pyruvate <=> Phosphonoacetaldehyde + L-Alanine (R04152, EC 2.6.1.37). Catalysed by 2-aminoethylphosphonate-pyruvate transaminase: phnW (Cspa_c46170).
